Clusters of the STRING functional association network
Organism: Henriciella pelagia

Mixed, incl. Putative Flp pilus-assembly TadE/G-like, and Heme: GCA_002088945_00712; GCA_002088945_00752; GCA_002088945_00756; GCA_002088945_00771; GCA_002088945_00836; GCA_002088945_00837; GCA_002088945_00838; GCA_002088945_00839; GCA_002088945_00840; GCA_002088945_00841; GCA_002088945_00842; GCA_002088945_00843; GCA_002088945_01117; GCA_002088945_01201; GCA_002088945_01291; GCA_002088945_01322; GCA_002088945_01796; GCA_002088945_01797; GCA_002088945_02411; GCA_002088945_02470; GCA_002088945_03085; GCA_002088945_03216
Mostly uncharacterized, incl. Peptidase family S41, and Glyoxalase-like domain: GCA_002088945_00752; GCA_002088945_00756; GCA_002088945_00771; GCA_002088945_00836; GCA_002088945_01201; GCA_002088945_01322; GCA_002088945_01796; GCA_002088945_02411; GCA_002088945_02470; GCA_002088945_03085; GCA_002088945_03216
Mixed, incl. Peptidase family S41, and Glyoxalase-like domain: GCA_002088945_00752; GCA_002088945_01322; GCA_002088945_01796; GCA_002088945_03085; GCA_002088945_03216
Mixed, incl. HupE / UreJ protein, and Beta-propeller repeat: GCA_002088945_00838; GCA_002088945_00839; GCA_002088945_00840; GCA_002088945_00841; GCA_002088945_00842; GCA_002088945_00843
Protein secretion by the type II secretion system, and Bacterial type II and III secretion system protein: GCA_002088945_00541; GCA_002088945_00542; GCA_002088945_00543; GCA_002088945_00544; GCA_002088945_00545; GCA_002088945_00546; GCA_002088945_00547; GCA_002088945_00548; GCA_002088945_00549; GCA_002088945_00550; GCA_002088945_00551; GCA_002088945_00552; GCA_002088945_00553
Mixed, incl. Prokaryotic N-terminal methylation motif, and Type II secretion system (T2SS), protein F: GCA_002088945_00545; GCA_002088945_00546; GCA_002088945_00547; GCA_002088945_00548; GCA_002088945_00549; GCA_002088945_00550; GCA_002088945_00551
Mixed, incl. Signal, and Cellular polysaccharide metabolic process: GCA_002088945_00058; GCA_002088945_00158; GCA_002088945_00159; GCA_002088945_00462; GCA_002088945_00519; GCA_002088945_00524; GCA_002088945_00567; GCA_002088945_00606; GCA_002088945_00607; GCA_002088945_00643; GCA_002088945_00775; GCA_002088945_00799; GCA_002088945_00814; GCA_002088945_00815; GCA_002088945_00918; GCA_002088945_01170; GCA_002088945_01236; GCA_002088945_01246; GCA_002088945_01256; GCA_002088945_01257; GCA_002088945_01288; GCA_002088945_01491; GCA_002088945_01493; GCA_002088945_01494; GCA_002088945_01495; GCA_002088945_01496; GCA_002088945_01497; GCA_002088945_01499; GCA_002088945_01500; GCA_002088945_01646; GCA_002088945_01809; GCA_002088945_01812; GCA_002088945_01899; GCA_002088945_02109; GCA_002088945_02316; GCA_002088945_02347; GCA_002088945_02361; GCA_002088945_02583; GCA_002088945_02596; GCA_002088945_02610; GCA_002088945_02701; GCA_002088945_02711; GCA_002088945_02712; GCA_002088945_02765; GCA_002088945_02877; GCA_002088945_02896; GCA_002088945_02897; GCA_002088945_02898; GCA_002088945_02899; GCA_002088945_02969; GCA_002088945_03026; GCA_002088945_03148; GCA_002088945_03150; GCA_002088945_03151; GCA_002088945_03222; GCA_002088945_03330; GCA_002088945_03331; GCA_002088945_03332
Mostly uncharacterized, incl. Uncharacterised protein conserved in bacteria (DUF2336), and Cell adhesion: GCA_002088945_00058; GCA_002088945_00519; GCA_002088945_00524; GCA_002088945_00567; GCA_002088945_00606; GCA_002088945_00607; GCA_002088945_00643; GCA_002088945_00775; GCA_002088945_00799; GCA_002088945_00814; GCA_002088945_01170; GCA_002088945_01236; GCA_002088945_01256; GCA_002088945_01257; GCA_002088945_01491; GCA_002088945_01493; GCA_002088945_01494; GCA_002088945_01495; GCA_002088945_01496; GCA_002088945_01497; GCA_002088945_01499; GCA_002088945_01500; GCA_002088945_01899; GCA_002088945_02109; GCA_002088945_02361; GCA_002088945_02701; GCA_002088945_02765; GCA_002088945_02877; GCA_002088945_02969; GCA_002088945_03026; GCA_002088945_03222; GCA_002088945_03330; GCA_002088945_03331; GCA_002088945_03332
Mostly uncharacterized, incl. Uncharacterised protein conserved in bacteria (DUF2336), and Cell adhesion: GCA_002088945_00519; GCA_002088945_00524; GCA_002088945_00567; GCA_002088945_00606; GCA_002088945_00607; GCA_002088945_00775; GCA_002088945_00799; GCA_002088945_00814; GCA_002088945_01236; GCA_002088945_01256; GCA_002088945_01257; GCA_002088945_01491; GCA_002088945_01493; GCA_002088945_01494; GCA_002088945_01495; GCA_002088945_01496; GCA_002088945_01497; GCA_002088945_01499; GCA_002088945_01500; GCA_002088945_01899; GCA_002088945_02109; GCA_002088945_02361; GCA_002088945_02701; GCA_002088945_02765; GCA_002088945_02969; GCA_002088945_03222; GCA_002088945_03330; GCA_002088945_03331; GCA_002088945_03332
Mostly uncharacterized, incl. Uncharacterised protein conserved in bacteria (DUF2336), and Cell adhesion: GCA_002088945_00519; GCA_002088945_00524; GCA_002088945_00567; GCA_002088945_00606; GCA_002088945_00607; GCA_002088945_00799; GCA_002088945_00814; GCA_002088945_01236; GCA_002088945_01491; GCA_002088945_01493; GCA_002088945_01494; GCA_002088945_01495; GCA_002088945_01496; GCA_002088945_01497; GCA_002088945_01499; GCA_002088945_01500; GCA_002088945_02109; GCA_002088945_02701; GCA_002088945_02765; GCA_002088945_02969; GCA_002088945_03222; GCA_002088945_03330; GCA_002088945_03331; GCA_002088945_03332
Mixed, incl. Cell adhesion, and Glycosyl transferase family 2: GCA_002088945_00519; GCA_002088945_00606; GCA_002088945_00607; GCA_002088945_01493; GCA_002088945_01494; GCA_002088945_01495; GCA_002088945_01496; GCA_002088945_01497; GCA_002088945_01499; GCA_002088945_01500; GCA_002088945_03330; GCA_002088945_03331; GCA_002088945_03332
Acetyltransferase (GNAT) domain, and Glycosyl transferase family 2: GCA_002088945_00606; GCA_002088945_00607; GCA_002088945_01493; GCA_002088945_01494; GCA_002088945_01495
Mixed, incl. Uncharacterised protein conserved in bacteria (DUF2336), and Uncharacterized protein conserved in bacteria (DUF2219): GCA_002088945_00524; GCA_002088945_00567; GCA_002088945_00799; GCA_002088945_00814; GCA_002088945_01236; GCA_002088945_01491; GCA_002088945_02109; GCA_002088945_02701; GCA_002088945_02765; GCA_002088945_03222
Uncharacterised protein conserved in bacteria (DUF2336), and Coiled coil: GCA_002088945_00567; GCA_002088945_00799; GCA_002088945_00814; GCA_002088945_02701; GCA_002088945_03222
DNA topoisomerase type II (double strand cut, ATP-hydrolyzing) activity: GCA_002088945_00055; GCA_002088945_00508; GCA_002088945_00518; GCA_002088945_00649; GCA_002088945_02997
Mixed, incl. Zinc-finger, and Receptor: GCA_002088945_00058; GCA_002088945_00643; GCA_002088945_01170; GCA_002088945_02877; GCA_002088945_03026
Mostly uncharacterized, incl. Nucleoside salvage, and Transcription-coupled nucleotide-excision repair: GCA_002088945_00158; GCA_002088945_00159; GCA_002088945_00462; GCA_002088945_00815; GCA_002088945_00918; GCA_002088945_01246; GCA_002088945_01288; GCA_002088945_01646; GCA_002088945_01809; GCA_002088945_01812; GCA_002088945_02316; GCA_002088945_02347; GCA_002088945_02583; GCA_002088945_02596; GCA_002088945_02610; GCA_002088945_02711; GCA_002088945_02712
Mixed, incl. Nucleoside salvage, and SnoaL-like domain: GCA_002088945_00815; GCA_002088945_01288; GCA_002088945_01646; GCA_002088945_02316; GCA_002088945_02610
Mixed, incl. Transcription-coupled nucleotide-excision repair, and Submerged biofilm formation: GCA_002088945_00462; GCA_002088945_02347; GCA_002088945_02583; GCA_002088945_02596; GCA_002088945_02711; GCA_002088945_02712
Mixed, incl. Gag-polyprotein putative aspartyl protease, and Tellurite resistance protein TerB: GCA_002088945_00214; GCA_002088945_00816; GCA_002088945_01517; GCA_002088945_01636; GCA_002088945_02743; GCA_002088945_02744; GCA_002088945_03301
Mixed, incl. Heparinase II/III-like protein, and Peptidase family M48: GCA_002088945_02422; GCA_002088945_02424; GCA_002088945_02426; GCA_002088945_02427; GCA_002088945_02428
Mixed, incl. O-Antigen ligase, and Exopolysaccharide synthesis, ExoD: GCA_002088945_02327; GCA_002088945_02328; GCA_002088945_02330; GCA_002088945_02333; GCA_002088945_02334; GCA_002088945_02338; GCA_002088945_02339
Pyridoxine metabolic process, and Ferrous iron transport protein B: GCA_002088945_00118; GCA_002088945_00119; GCA_002088945_00511; GCA_002088945_00690; GCA_002088945_00783; GCA_002088945_02176
Mixed, incl. Negative regulation by symbiont of host apoptotic process, and Type II secretion system (T2SS), protein F: GCA_002088945_00013; GCA_002088945_00092; GCA_002088945_00094; GCA_002088945_00197; GCA_002088945_00241; GCA_002088945_00362; GCA_002088945_00414; GCA_002088945_00533; GCA_002088945_00584; GCA_002088945_00778; GCA_002088945_00801; GCA_002088945_00852; GCA_002088945_00853; GCA_002088945_00854; GCA_002088945_00855; GCA_002088945_00856; GCA_002088945_00857; GCA_002088945_01292; GCA_002088945_01293; GCA_002088945_01473; GCA_002088945_01502; GCA_002088945_01521; GCA_002088945_01522; GCA_002088945_01523; GCA_002088945_01840; GCA_002088945_02029; GCA_002088945_02030; GCA_002088945_02031; GCA_002088945_02032; GCA_002088945_02033; GCA_002088945_02034; GCA_002088945_02035; GCA_002088945_02206; GCA_002088945_02232; GCA_002088945_02268; GCA_002088945_02269; GCA_002088945_02270; GCA_002088945_02276; GCA_002088945_02280; GCA_002088945_02281; GCA_002088945_02282; GCA_002088945_02298; GCA_002088945_02323; GCA_002088945_02439; GCA_002088945_02705; GCA_002088945_02778; GCA_002088945_02779; GCA_002088945_03319; GCA_002088945_03322; GCA_002088945_03325
Mixed, incl. Negative regulation by symbiont of host apoptotic process, and Type II secretion system (T2SS), protein F: GCA_002088945_00013; GCA_002088945_00801; GCA_002088945_00852; GCA_002088945_00853; GCA_002088945_00854; GCA_002088945_00855; GCA_002088945_00856; GCA_002088945_00857; GCA_002088945_01292; GCA_002088945_01293; GCA_002088945_01473; GCA_002088945_01502; GCA_002088945_01521; GCA_002088945_01522; GCA_002088945_01523; GCA_002088945_01840; GCA_002088945_02029; GCA_002088945_02030; GCA_002088945_02031; GCA_002088945_02032; GCA_002088945_02033; GCA_002088945_02034; GCA_002088945_02035; GCA_002088945_02276; GCA_002088945_02323; GCA_002088945_02439; GCA_002088945_02778; GCA_002088945_02779; GCA_002088945_03319; GCA_002088945_03322; GCA_002088945_03325
Mixed, incl. Negative regulation by symbiont of host apoptotic process, and Type II secretion system (T2SS), protein F: GCA_002088945_00852; GCA_002088945_00853; GCA_002088945_00854; GCA_002088945_00855; GCA_002088945_00856; GCA_002088945_00857; GCA_002088945_01292; GCA_002088945_01293; GCA_002088945_01473; GCA_002088945_01521; GCA_002088945_01522; GCA_002088945_01523; GCA_002088945_01840; GCA_002088945_02029; GCA_002088945_02030; GCA_002088945_02031; GCA_002088945_02032; GCA_002088945_02033; GCA_002088945_02034; GCA_002088945_02035; GCA_002088945_02778; GCA_002088945_02779
Mixed, incl. Pilus formation protein N terminal region, and Negative regulation by symbiont of host apoptotic process: GCA_002088945_01473; GCA_002088945_02029; GCA_002088945_02030; GCA_002088945_02031; GCA_002088945_02032; GCA_002088945_02033; GCA_002088945_02034; GCA_002088945_02035; GCA_002088945_02778; GCA_002088945_02779
Mixed, incl. Type IV leader peptidase family, and Flp pilus assembly protein RcpC/CpaB: GCA_002088945_02029; GCA_002088945_02030; GCA_002088945_02031; GCA_002088945_02032; GCA_002088945_02033
Type II secretion system (T2SS), protein F, and Regulation of cell division: GCA_002088945_00852; GCA_002088945_00853; GCA_002088945_00854; GCA_002088945_00855; GCA_002088945_00856
Mixed, incl. PAS domain, and PilZ domain: GCA_002088945_00013; GCA_002088945_01502; GCA_002088945_02323; GCA_002088945_02439; GCA_002088945_03319; GCA_002088945_03325
Mostly uncharacterized, incl. Protein of unknown function (DUF983), and SlyX: GCA_002088945_00092; GCA_002088945_00094; GCA_002088945_00197; GCA_002088945_00241; GCA_002088945_00362; GCA_002088945_00414; GCA_002088945_00533; GCA_002088945_00584; GCA_002088945_00778; GCA_002088945_02206; GCA_002088945_02232; GCA_002088945_02268; GCA_002088945_02269; GCA_002088945_02270; GCA_002088945_02298; GCA_002088945_02705
Mixed, incl. Protein of unknown function (DUF983), and Hydrocarbon biosynthetic process: GCA_002088945_00092; GCA_002088945_00094; GCA_002088945_00197; GCA_002088945_00241; GCA_002088945_00362; GCA_002088945_00584; GCA_002088945_00778; GCA_002088945_02232; GCA_002088945_02298; GCA_002088945_02705
Mixed, incl. Hydrocarbon biosynthetic process, and Biosynthesis of enediyne antibiotics: GCA_002088945_00092; GCA_002088945_00094; GCA_002088945_00241; GCA_002088945_00778; GCA_002088945_02298
Mixed, incl. Protein of unknown function (DUF983), and Calcineurin-like phosphoesterase: GCA_002088945_00197; GCA_002088945_00362; GCA_002088945_00584; GCA_002088945_02232; GCA_002088945_02705
Mixed, incl. SlyX, and Peptidase S24-like: GCA_002088945_00414; GCA_002088945_00533; GCA_002088945_02206; GCA_002088945_02268; GCA_002088945_02269; GCA_002088945_02270
Mostly uncharacterized, incl. RDD family, and Regulation of signaling: GCA_002088945_01774; GCA_002088945_01775; GCA_002088945_01776; GCA_002088945_01777; GCA_002088945_01778; GCA_002088945_01779; GCA_002088945_01780; GCA_002088945_01781; GCA_002088945_02194; GCA_002088945_02196; GCA_002088945_02733; GCA_002088945_02734; GCA_002088945_02735; GCA_002088945_02736; GCA_002088945_02737; GCA_002088945_03328; GCA_002088945_03329
